Ascorbate and aldarate metabolism in Vitis vinifera
Subsystem of Path2Models BMID000000140964, a genome-scale metabolic model of Vitis vinifera. It holds 19 reactions and 30 genes.
The model assigns no subsystems; reactions are grouped by the KEGG pathway of their KEGG reaction, so a group may be only a fragment of its pathway. Arrows are two-way because the pipeline did not curate directions.

1. 2,5-dioxopentanoate:NADP+ 5-oxidoreductase (MNXR5727_i), EC 1.2.1.-, 1.2.1.26, 1.2.1.3
   H2O + NADP(+) + 2,5-dioxopentanoate <=> 2 H(+) + 2-oxoglutarate + NADPH  (intracellular)
   Genes: LOC100247106 or LOC100248915 or LOC100253650 or LOC100259296 or LOC100262043 or LOC100266331 or LOC100267386

2. GDP-mannose 3,5-epimerase (MNXR6547_i), EC 5.1.3.18
   GDP-alpha-D-mannose <=> GDP-beta-L-galactose  (intracellular)
   Genes: LOC100233034 or LOC100245900

3. R07678 (MNXR57307_i), EC 2.7.7.69
   H(+) + GDP-beta-L-galactose + phosphate <=> H(+) + GDP(2-) + L-galactose 1-phosphate(2-)  (intracellular)
   Genes: LOC100253859 or LOC100262099

4. R07674 (MNXR26627_i), EC 3.1.3.-
   H2O + L-galactose 1-phosphate(2-) <=> L-galactopyranose + phosphate  (intracellular)
   Genes: LOC100241840

5. L-galactose:NAD+ 1-oxidoreductase (MNXR26808_i), EC 1.1.1.122, 1.1.1.316
   H(+) + NADH(2-) + L-galactono-1,4-lactone <=> L-galactopyranose + NAD(+)  (intracellular)
   Genes: GDH

6. UDP-glucose:NAD+ 6-oxidoreductase (MNXR24865_i), EC 1.1.1.22
   H2O + UDP-D-glucose(2-) + 2 NAD(+) <=> 3 H(+) + 2 NADH(2-) + UDP-alpha-D-glucuronate(3-)  (intracellular)
   Genes: LOC100261061 or LOC100264653

7. NADH:monodehydroascorbate oxidoreductase (MNXR14526_i), EC 1.6.5.4
   H(+) + NADH(2-) + 2 ascorbate <=> 2 ascorbate + NAD(+)  (intracellular)
   Genes: LOC100233035 or LOC100253570 or LOC100267896

8. R07679 (MNXR17459_i), EC 1.3.2.3
   2 H(+) + L-dehydroascorbate + 2 ferrocytochrome c <=> ascorbate + 2 ferricytochrome c  (intracellular)
   Genes: LOC100233005

9. L-Galactono-1,4-lactone:ferricytochrome-c oxidoreductase (MNXR14644_i), EC 1.3.2.3
   2 H(+) + ascorbate + 2 ferrocytochrome c <=> L-galactono-1,4-lactone + 2 ferricytochrome c  (intracellular)
   Genes: LOC100233005

10. L-Galactono-1,4-lactone:oxygen 3-oxidoreductase (MNXR7197_i), EC 1.3.3.12
   H(+) + ascorbate + hydrogen peroxide <=> L-galactono-1,4-lactone + dioxygen  (intracellular)
   Genes: LOC100233005

11. myo-Inositol:oxygen oxidoreductase (MNXR3107_i), EC 1.13.99.1
   H(+) + H2O + D-glucopyranuronate <=> myo-inositol + dioxygen  (intracellular)
   Genes: LOC100233007 or LOC100254212

12. L-ascorbate:oxygen oxidoreductase (MNXR5601_i), EC 1.10.3.3
   2 H2O + 2 L-dehydroascorbate <=> 2 ascorbate + dioxygen  (intracellular)
   Genes: LOC100251280

13. L-ascorbate:hydrogen-peroxide oxidoreductase (MNXR10312_i), EC 1.11.1.11, 1.11.1.7
   2 H2O + L-dehydroascorbate <=> ascorbate + hydrogen peroxide  (intracellular)
   Genes: LOC100233013 or LOC100246866 or LOC100247405 or LOC100254009

14. glutathione:dehydroascorbate oxidoreductase (MNXR2825_i), EC 1.8.5.1
   ascorbate + glutathione disulfide(2-) <=> L-dehydroascorbate + 2 glutathione  (intracellular)
   Genes: LOC100251280

15. D-Glucuronolactone:NAD+ oxidoreductase (MNXR31570_i), EC 1.2.1.3
   3 H(+) + NADH(2-) + D-glucarate <=> D-glucurono-6,3-lactone + 2 H2O + NAD(+)  (intracellular)
   Genes: LOC100247106 or LOC100248915 or LOC100252622 or LOC100253650 or LOC100259296 or LOC100261802 or LOC100262043 or LOC100266331 or LOC100267386

16. UTP:1-phospho-alpha-D-glucuronate uridylyltransferase (MNXR5746_i), EC 2.7.7.44, 2.7.7.64
   H(+) + diphosphate(3-) + UDP-alpha-D-glucuronate(3-) <=> H(+) + 1-phosphonato-alpha-D-glucuronate(3-) + UTP (3-)  (intracellular)
   Genes: LOC100259254

17. ATP:D-glucuronate 1-phosphotransferase (MNXR5911_i), EC 2.7.1.43
   H(+) + 1-phosphonato-alpha-D-glucuronate(3-) + ADP <=> D-glucopyranuronate + ATP  (intracellular)
   Genes: LOC100264538

18. R07673 (MNXR17456_i), EC 5.1.3.-
   GDP-beta-L-galactose <=> GDP-L-gulose  (intracellular)
   Genes: LOC100233034 or LOC100245900

19. R07672 (MNXR17455_i), EC 5.1.3.-, 5.1.3.18
   GDP-alpha-D-mannose <=> GDP-L-gulose  (intracellular)
   Genes: LOC100233034 or LOC100245900

Genes: LOC100261061, LOC100264653, LOC100264538, LOC100259254, LOC100247106, LOC100248915, LOC100253650, LOC100259296, LOC100262043, LOC100266331, LOC100267386, GDH, LOC100241840, LOC100253859, LOC100262099, LOC100233034, LOC100245900, LOC100233007, LOC100254212, LOC100233005, LOC100233013, LOC100246866, LOC100247405, LOC100254009, LOC100251280, LOC100233035, LOC100253570, LOC100267896, LOC100252622, LOC100261802